Citrate cycle (TCA cycle) in unclassified Bacteroides (metagenomic species pangenome msp_1842)
Subsystem of Gut microbiome atlas model msp_1842, a genome-scale metabolic model of unclassified Bacteroides (metagenomic species pangenome msp_1842). It holds 6 reactions.
The model file names no subsystems; reactions are grouped by the subsystem or pathway that their identifiers have in BiGG, VMH, KEGG or MetaCyc, so a group may be only a fragment of its pathway.

1. Pyruvate:carbon-dioxide ligase (ADP-forming), EC 6.4.1.1
   ATP + Pyruvate + H2CO3 <=> ADP + Phosphate + Oxaloacetate + H+  (cytosol)

2. (S)-Malate hydro-lyase, EC 4.2.1.2
   L-Malate <=> H2O + Fumarate  (cytosol)

3. Succinate:ubiquinone oxidoreductase, EC 1.3.5.1
   Succinate + Q <=> Fumarate + QH2  (cytosol)

4. citrate hydro-lyase, EC 4.2.1.3, 4.2.1.4
   Citrate <=> H2O + cis-Aconitate  (cytosol)

5. isocitrate hydro-lyase, EC 4.2.1.3
   Isocitrate <=> H2O + cis-Aconitate  (cytosol)

6. 2-oxoglutarate:ferredoxin oxidoreductase (decarboxylating), EC 1.2.7.3
   CoA + 2-Oxoglutarate + 2 Oxidizedferredoxin => CO2 + 2 H+ + Succinyl-CoA + 2 Reducedferredoxin  (cytosol)